Cofactor and Prosthetic Group Biosynthesis in Caldanaerobacter subterraneus subsp tengcongensis MB4
Subsystem of EMBL GEMs Caldanaerobacter subterraneus subsp tengcongensis MB4, a genome-scale metabolic model of Caldanaerobacter subterraneus subsp tengcongensis MB4. It holds 58 reactions and 46 genes.
The model file names no subsystems; reactions are grouped by the subsystem or pathway that their identifiers have in BiGG, VMH, KEGG or MetaCyc, so a group may be only a fragment of its pathway.

reaction | equation | compartment | EC | gene rule | PMID
4-aminobenzoate synthase | 4-amino-4-deoxychorismate => 4-Aminobenzoate + H+ + Pyruvate | cytosol | 4.1.3.38 | WP_011025577.1 | -
Dihydropteroate synthase | 4-Aminobenzoate + 6-hydroxymethyl-dihydropterin pyrophosphate => Dihydropteroate + Diphosphate | cytosol | 2.5.1.15 | WP_009610305.1 or WP_011026421.1 | -
Dihydrofolate synthase | ATP + Dihydropteroate + L-Glutamate => ADP + 7,8-Dihydrofolate + H+ + Phosphate | cytosol | 6.3.2.17 | WP_041587119.1 | -
Dihydrofolate reductase | 7,8-Dihydrofolate + H+ + NADPH <=> NADP+ + 5,6,7,8-Tetrahydrofolate | cytosol | 1.5.1.3 | - | -
1-deoxy-D-xylulose 5-phosphate synthase | Glyceraldehyde 3-phosphate + H+ + Pyruvate => CO2 + 1-deoxy-D-xylulose 5-phosphate | cytosol | 2.2.1.7 | WP_011025612.1 | -
1-deoxy-D-xylulose reductoisomerase | 1-deoxy-D-xylulose 5-phosphate + H+ + NADPH => 2-C-methyl-D-erythritol 4-phosphate + NADP+ | cytosol | 1.1.1.267 | WP_009611039.1 | -
2-C-methyl-D-erythritol 4-phosphate cytidylyltransferase | 2-C-methyl-D-erythritol 4-phosphate + CTP + H+ => 4-(cytidine 5'-diphospho)-2-C-methyl-D-erythritol + Diphosphate | cytosol | 2.7.7.60 | WP_009610893.1 or WP_011026366.1 | -
4-(cytidine 5'-diphospho)-2-C-methyl-D-erythritol kinase | 4-(cytidine 5'-diphospho)-2-C-methyl-D-erythritol + ATP => 2-phospho-4-(cytidine 5'-diphospho)-2-C-methyl-D-erythritol + ADP + H+ | cytosol | 2.7.1.148 | WP_011026560.1 | -
2-C-methyl-D-erythritol 2,4-cyclodiphosphate synthase | 2-phospho-4-(cytidine 5'-diphospho)-2-C-methyl-D-erythritol => 2-C-methyl-D-erythritol 2,4-cyclodiphosphate + CMP | cytosol | 4.6.1.12 | WP_041587211.1 | -
2C-methyl-D-erythritol 2,4 cyclodiphosphate dehydratase | 2-C-methyl-D-erythritol 2,4-cyclodiphosphate + NADH => 1-hydroxy-2-methyl-2-(E)-butenyl 4-diphosphate + H2O + NAD+ | cytosol | - | WP_009611035.1 | -
1-hydroxy-2-methyl-2-(E)-butenyl 4-diphosphate reductase (dmpp) | H+ + 1-hydroxy-2-methyl-2-(E)-butenyl 4-diphosphate + NADH => Dimethylallyl diphosphate + H2O + NAD+ | cytosol | 1.17.1.2 | WP_011025647.1 | -
Dimethylallyltranstransferase | Dimethylallyl diphosphate + Isopentenyl diphosphate => Geranyl diphosphate + Diphosphate | cytosol | 2.5.1.1 | WP_011025610.1 | -
Geranyltranstransferase | Geranyl diphosphate + Isopentenyl diphosphate => Farnesyl diphosphate + Diphosphate | cytosol | 2.5.1.10 | WP_011025610.1 | -
Octaprenyl pyrophosphate synthase | Farnesyl diphosphate + 5 Isopentenyl diphosphate => All-trans-Octaprenyl diphosphate + 5 Diphosphate | cytosol | 2.5.1.90 | - | -
1,4-dihydroxy-2-naphthoate octaprenyltransferase | 1,4-Dihydroxy-2-naphthoate + H+ + All-trans-Octaprenyl diphosphate => 2-Demethylmenaquinol 8 + CO2 + Diphosphate | cytosol | 2.5.1.74 | WP_011026499.1 | -
Undecaprenyl diphosphate synthase | Farnesyl diphosphate + 8 Isopentenyl diphosphate => 8 Diphosphate + Undecaprenyl diphosphate | cytosol | 2.5.1, 2.5.1.31, 2.5.1. | WP_009611041.1 | -
1-hydroxy-2-methyl-2-(E)-butenyl 4-diphosphate reductase (ipdp) | H+ + 1-hydroxy-2-methyl-2-(E)-butenyl 4-diphosphate + NADH => H2O + Isopentenyl diphosphate + NAD+ | cytosol | 1.17.1.2 | WP_011025647.1 | -
Thiazole phosphate synthesis | ATP + L-Cysteine + 1-deoxy-D-xylulose 5-phosphate + L-Tyrosine => 4-Methyl-5-(2-phosphoethyl)-thiazole + L-Alanine + AMP + CO2 + H+ + H2O + Diphosphate + 4-Hydroxy-benzyl alcohol | cytosol | - | WP_009610104.1 or (WP_011025879.1 and WP_011026491.1) | -
Thiamine-phosphate diphosphorylase | 2-Methyl-4-amino-5-hydroxymethylpyrimidine diphosphate + 4-Methyl-5-(2-phosphoethyl)-thiazole + H+ => Diphosphate + Thiamin monophosphate | cytosol | 2.5.1.3 | WP_009610727.1 or WP_041587363.1 | -
Thiamine-phosphate kinase | ATP + Thiamin monophosphate => ADP + Thiamine diphosphate | cytosol | 2.7.4.16 | - | -
Thiamin pyrophosphatase | H2O + Thiamine diphosphate => H+ + Phosphate + Thiamin monophosphate | cytosol | 3.6.1.15 | WP_011025977.1 | -
Acidphosphatase | 2 H2O + Thiamine diphosphate => H+ + 2 Phosphate + Thiamin | cytosol | 3.1.3.2 | - | -
Alanine transaminase | L-Alanine + Pyridoxal 5'-phosphate => Pyridoxamine 5'-phosphate + Pyruvate | cytosol | - | - | -
Pyridoxamine 5'-phosphate oxidase | H2O + O2 + Pyridoxamine 5'-phosphate => Hydrogen peroxide + Ammonium + Pyridoxal 5'-phosphate | cytosol | 1.4.3.5 | WP_011026256.1 | -
S-adenosylmethione:2-demethylmenaquinone methyltransferase | 2-Demethylmenaquinone 8 + S-Adenosyl-L-methionine => S-Adenosyl-L-homocysteine + H+ + Menaquinone 8 | cytosol | - | WP_009610797.1 or WP_011026428.1 | -
4-amino-2-methyl-5-phosphomethylpyrimidine synthetase | 5-amino-1-(5-phospho-D-ribosyl)imidazole + H2O + NAD+ => 4-Amino-2-methyl-5-phosphomethylpyrimidine + 2 Formate + 3 H+ + NADH | cytosol | - | WP_011025804.1 | -
Phosphomethylpyrimidine kinase | 4-Amino-2-methyl-5-phosphomethylpyrimidine + ATP => 2-Methyl-4-amino-5-hydroxymethylpyrimidine diphosphate + ADP | cytosol | 2.7.4.7 | WP_009610727.1 | -
2-Methyl-4-amino-5-hydroxymethylpyrimidine diphosphatase | 2-Methyl-4-amino-5-hydroxymethylpyrimidine diphosphate + H2O => 4-Amino-2-methyl-5-phosphomethylpyrimidine + H+ + Phosphate | cytosol | - | WP_011025977.1 | -
Biotin synthase | Dethiobiotin + 2 Sulfur <=> Biotin + Hydrogen sulfide | cytosol | 2.8.1.6 | WP_011025431.1 | -
1,4-dihydroxy-2-napthoyl-CoA synthase | H+ + O-Succinylbenzoyl-CoA => 1,4-dihydroxy-2-napthoyl-CoA + H2O | cytosol | - | - | -
1,4-dihydroxy-2-napthoyl-CoA thioesterase | 1,4-dihydroxy-2-napthoyl-CoA + H2O => CoA + 1,4-Dihydroxy-2-naphthoate + H+ | cytosol | - | WP_011026003.1 | -
Glutathione oxidoreductase | Oxidized glutathione + H+ + NADPH <=> 2 Reduced glutathione + NADP+ | cytosol | 1.8.1.7 | - | -
GTP cyclohydrolase I | GTP + H2O => 2-Amino-4-hydroxy-6-(erythro-1,2,3-trihydroxypropyl)dihydropteridine triphosphate + Formate + H+ | cytosol | 3.5.4.16 | WP_011025802.1 or WP_011026408.1 | -
Dihydroneopterin triphosphate pyrophosphatase | 2-Amino-4-hydroxy-6-(erythro-1,2,3-trihydroxypropyl)dihydropteridine triphosphate + H2O => Dihydroneopterin monophosphate + H+ + Diphosphate | cytosol | 3.6.1.67 | WP_011026757.1 | -
Dihydroneopterin monophosphate dephosphorylase | Dihydroneopterin monophosphate + H2O => Dihydroneopterin + Phosphate | cytosol | 3.6.1.- | - | -
Dihydroneopterin aldolase reversible | Dihydroneopterin <=> 6-hydroxymethyl dihydropterin + Glycolaldehyde | cytosol | 4.1.2.25 | WP_009610592.1 | -
6-hydroxymethyl-dihydropterin pyrophosphokinase | 6-hydroxymethyl dihydropterin + ATP => 6-hydroxymethyl-dihydropterin pyrophosphate + AMP + H+ | cytosol | 2.7.6.3 | - | -
GTP diphosphokinase | ATP + GTP => AMP + Guanosine 3'-diphosphate 5'-triphosphate + H+ | cytosol | 2.7.6.5 | WP_011025527.1 | -
Guanosine 3'-diphosphate 5'-triphosphate 3'-diphosphatase | Guanosine 3'-diphosphate 5'-triphosphate + H2O => GTP + Diphosphate | cytosol | 3.1.7.2 | - | -
Hydroxyethylthiazole kinase | 4-Methyl-5-(2-hydroxyethyl)-thiazole + ATP => 4-Methyl-5-(2-phosphoethyl)-thiazole + ADP + H+ | cytosol | 2.7.1.50 | WP_011026292.1 or WP_081427415.1 | -
Hydroxymethylpyrimidine kinase (ATP) | 4-Amino-5-hydroxymethyl-2-methylpyrimidine + ATP => 4-Amino-2-methyl-5-phosphomethylpyrimidine + ADP + H+ | cytosol | 2.7.1.49 | WP_009610727.1 | -
NAD diphosphatase | H2O + NAD+ => AMP + 2 H+ + NMN | cytosol | 3.6.1.9 | WP_011025020.1 | -
NAD kinase | ATP + NAD+ => ADP + H+ + NADP+ | cytosol | 2.7.1.23 | WP_009610251.1 | -
NAD synthase (nh3) | ATP + Deamino-NAD+ + Ammonium => AMP + H+ + NAD+ + Diphosphate | cytosol | 6.3.1.5 | WP_011025050.1 | -
Nicotinamidase | H2O + Nicotinamide => Nicotinate + Ammonium | cytosol | 3.5.1.19 | - | -
Pantothenate kinase | ATP + (R)-Pantothenate => D-4'-Phosphopantothenate + ADP + H+ | cytosol | 2.7.1.33 | WP_009611077.1 | -
Phosphopantothenate-cysteine ligase | D-4'-Phosphopantothenate + CTP + L-Cysteine => N-((R)-4-Phosphopantothenoyl)-L-cysteine + CMP + H+ + Diphosphate | cytosol | 6.3.2.5 | WP_041587166.1 | -
Phosphopantothenoylcysteine decarboxylase | N-((R)-4-Phosphopantothenoyl)-L-cysteine + H+ => CO2 + Pantetheine 4'-phosphate | cytosol | 4.1.1.36 | WP_041587166.1 | -
Pantetheine-phosphate adenylyltransferase | ATP + H+ + Pantetheine 4'-phosphate => Dephospho-CoA + Diphosphate | cytosol | 2.7.7.3 | WP_011025748.1 | -
Dephospho-CoA kinase | ATP + Dephospho-CoA => ADP + CoA + H+ | cytosol | 2.7.1.24 | WP_009609833.1 | -
Riboflavin kinase | ATP + Riboflavin => ADP + FMN + H+ | cytosol | 2.7.1.26 | WP_009610683.1 | -
FMN adenylyltransferase | ATP + FMN + H+ => FAD + Diphosphate | cytosol | 2.7.7.2 | WP_009610683.1 | -
FMN reductase | FMN + H+ + NADH => Reduced FMN + NAD+ | cytosol | 1.5.1.42 | WP_011026232.1 | -
5'-deoxyadenosine nuclosidase | 5'-Deoxyadenosine + H2O => 5'-deoxyribose + Adenine | cytosol | - | - | -
Biotin synthase | [2Fe-2S] iron-sulfur cluster + S-Adenosyl-L-methionine + Dethiobiotin => [2Fe-1S] desulfurated iron-sulfur cluster + Biotin + 5'-Deoxyadenosine + H+ + L-Methionine | cytosol | - | - | -
ISC [2Fe-2S] regeneration | [2Fe-1S] desulfurated iron-sulfur cluster + IscS with bound sulfur + IscU scaffold protein => 4 H+ + IscS sulfur acceptor protein + IscU with bound [2Fe-2S] cluster | cytosol | - | WP_011026661.1 and WP_041587172.1 | -
ISC Cysteine desulfuration | L-Cysteine + IscS sulfur acceptor protein => L-Alanine + IscS with bound sulfur | cytosol | - | WP_011026486.1 or WP_041587172.1 | -
ISC [2Fe-2S] Transfer | 4 H+ + IscU with bound [2Fe-2S] cluster => [2Fe-2S] iron-sulfur cluster + IscU scaffold protein | cytosol | - | - | -